# Ether lipid metabolism - Amycolatopsis nalaikhensis
KEGG pathway anw00565
Organism: Amycolatopsis nalaikhensis (Prokaryotes > Bacteria > Actinomycetota > Amycolatopsis)
Projected from a reference pathway through KEGG orthologs, so not all of it need apply to this organism.
Only part of this genome's gene assignments is listed here.
Class: Metabolism > Lipid metabolism

Reactions:
- O-1-Alk-1-enyl-2-acyl-sn-glycero-3-phosphoethanolamine => 1-Alkenyl-2-acylglycerol. O-1-Alk-1-enyl-2-acyl-sn-glycero-3-phosphoethanolamine + H2O <=> 1-Alkenyl-2-acylglycerol + Ethanolamine phosphate (R07381, EC 3.1.4.3). Catalysed by phospholipase C: QP939_45050.
